Organism: Cardamine hirsuta
Source: MapMan bin assignment (PLAZA 5.0)

Genes assigned to this bin (1):
- CARHR103040

MapMan bin: Vesicle trafficking > post-Golgi trafficking > vesicle tethering > HOPS/CORVET tethering complexes > component VPS11
Identifier: 22.3.4.9.1
Parent bin: Vesicle trafficking > post-Golgi trafficking > vesicle tethering > HOPS/CORVET tethering complexes
